Novobiocin biosynthesis - Streptomyces avermitilis
KEGG pathway sma00401
Organism: Streptomyces avermitilis (Prokaryotes > Bacteria > Actinomycetota > Streptomyces)
Genes are placed on KEGG's reference pathway by orthology. The organism may not use every step.
Class: Metabolism > Biosynthesis of other secondary metabolites

Reactions
L-Tyrosine <=> 3-(4-Hydroxyphenyl)pyruvate. L-Tyrosine + 2-Oxoglutarate <=> 3-(4-Hydroxyphenyl)pyruvate + L-Glutamate (R00734, EC 2.6.1.1, 2.6.1.9). Catalysed by aspartate aminotransferase: aspC1 (SAVERM_4907); histidinol-phosphate aminotransferase: hisC3 (SAVERM_1375), hisC2 (SAVERM_4261), hisC1 (SAVERM_6154), cobC (SAVERM_6404).
Prephenate => 3-(4-Hydroxyphenyl)pyruvate. Prephenate + NAD+ <=> 3-(4-Hydroxyphenyl)pyruvate + CO2 + NADH + H+ (R01728, EC 1.3.1.12). Catalysed by prephenate dehydrogenase: tyrA (SAVERM_6521).

Compounds on the reference map, across all species
L-Tyrosine; L-Proline; Prephenate; 3-(4-Hydroxyphenyl)pyruvate; Coumermycin A1; Novobiocin; Clorobiocin; 3-Dimethylallyl-4-hydroxyphenylpyruvate; 3-Dimethylallyl-4-hydroxymandelic acid; 3-Dimethylallyl-4-hydroxybenzoate; 3-Dimethylallyl-4-hydroxybenzaldehyde; 3-Dimethylallyl-beta-hydroxy-L-tyrosyl-[pcp]; L-Tyrosyl-[pcp]; beta-Hydroxy-L-tyrosyl-[pcp]; beta-Keto-L-tyrosyl-[pcp]; 2-Hydroxy-beta-keto-L-tyrosyl-[pcp]; 3-Amino-4,7-dihydroxycoumarin; 3-Amino-4,7-dihydroxy-8-chlorocoumarin; L-Prolyl-[pcp]; Chlorobiocic acid; Novclobiocin 105; Novclobiocin 104; Novobiocic acid; Demethyldecarbamoylnovobiocin; Decarbamoylnovobiocin; 3-Methylpyrrole-2,4-dicarboxylic acid; Coumermic acid; Coumermycin D; dTDP-5-dimethyl-L-lyxose; Pyrrole-2-carbonyl-[pcp]; 8-Demethylnovobiocic acid; 5-[[(4,7-Dihydroxy-2-oxo-2H-1-benzopyran-3-yl)amino]carbonyl]-4-methyl-1H-pyrrole-3-carboxylate

Related pathways
Arginine and proline metabolism; Phenylalanine, tyrosine and tryptophan biosynthesis; Polyketide sugar unit biosynthesis
